Multi-process regulation > phosphatidylinositol and inositol phosphate system > degradation > 5-phosphatase activities > type-IV inositol-polyphosphate 5-phosphatase
Secale cereale, MapMan bin assignment (PLAZA 5.0)

Identifier: 27.5.2.4.3
Parent bin: Multi-process regulation > phosphatidylinositol and inositol phosphate system > degradation > 5-phosphatase activities

Genes assigned to this bin (2):
- GWHGASIY018636
- GWHGASIY039679
